Regulon: MDP0000303333 targets (part 1 of 5)
Species: Malus domestica
Database: PlantRegMap
Method: promoter scan with the factor's binding motif, no further support

Genes with the motif in their promoter (9683):
MDP0000314365, MDP0000231657, MDP0000146698, MDP0000310682, MDP0000158927, MDP0000268829, MDP0000276464, MDP0000296619, MDP0000310376, MDP0000242150, MDP0000937443, MDP0000203716, MDP0000273645, MDP0000184848, MDP0000303363, MDP0000175481, MDP0000177664, MDP0000283654, MDP0000541780, MDP0000940869, MDP0000256949, MDP0000093883, MDP0000167570, MDP0000384593, MDP0000287428,
MDP0000422537, MDP0000143641, MDP0000282838, MDP0000286949, MDP0000134347, MDP0000301393, MDP0000783120, MDP0000232713, MDP0000152456, MDP0000802924, MDP0000270854, MDP0000245421, MDP0000744678, MDP0000154013, MDP0000795573, MDP0000614155, MDP0000180750, MDP0000158215, MDP0000300522, MDP0000269081, MDP0000276078, MDP0000290378, MDP0000263404, MDP0000169985, MDP0000138467,
MDP0000316664, MDP0000134300, MDP0000332351, MDP0000722300, MDP0000165783, MDP0000595519, MDP0000231146, MDP0000251288, MDP0000522218, MDP0000208223, MDP0000293497, MDP0000127834, MDP0000192271, MDP0000729404, MDP0000388226, MDP0000165715, MDP0000839736, MDP0000427251, MDP0000299333, MDP0000210437, MDP0000295442, MDP0000161016, MDP0000186131, MDP0000212156, MDP0000186363,
MDP0000245747, MDP0000900422, MDP0000232990, MDP0000299616, MDP0000199789, MDP0000234809, MDP0000270412, MDP0000712524, MDP0000682144, MDP0000303642, MDP0000267615, MDP0000333347, MDP0000274007, MDP0000177717, MDP0000748146, MDP0000332383, MDP0000147542, MDP0000248299, MDP0000334473, MDP0000298729, MDP0000313615, MDP0000152410, MDP0000253214, MDP0000212924, MDP0000189718,
MDP0000186290, MDP0000308779, MDP0000168650, MDP0000219984, MDP0000442105, MDP0000605270, MDP0000267248, MDP0000925984, MDP0000206529, MDP0000310598, MDP0000282390, MDP0000242528, MDP0000864969, MDP0000478954, MDP0000177497, MDP0000150191, MDP0000211019, MDP0000321774, MDP0000225446, MDP0000235213, MDP0000818802, MDP0000624773, MDP0000361872, MDP0000214236, MDP0000894892,
MDP0000276483, MDP0000266895, MDP0000501226, MDP0000208322, MDP0000322264, MDP0000313727, MDP0000190284, MDP0000156450, MDP0000317977, MDP0000261857, MDP0000481590, MDP0000793089, MDP0000845743, MDP0000706439, MDP0000319235, MDP0000166689, MDP0000365495, MDP0000180381, MDP0000173570, MDP0000853832, MDP0000330776, MDP0000904859, MDP0000202727, MDP0000130385, MDP0000277912,
MDP0000695104, MDP0000147342, MDP0000242151, MDP0000875405, MDP0000234294, MDP0000260705, MDP0000292921, MDP0000161147, MDP0000609019, MDP0000270186, MDP0000262639, MDP0000898473, MDP0000222251, MDP0000213147, MDP0000319486, MDP0000346532, MDP0000231435, MDP0000270937, MDP0000130802, MDP0000211600, MDP0000822541, MDP0000180995, MDP0000682490, MDP0000766814, MDP0000730072,
MDP0000574987, MDP0000467113, MDP0000211002, MDP0000265233, MDP0000235752, MDP0000197702, MDP0000007682, MDP0000269100, MDP0000176124, MDP0000143330, MDP0000199110, MDP0000159548, MDP0000138293, MDP0000350110, MDP0000141481, MDP0000125856, MDP0000286961, MDP0000859326, MDP0000243622, MDP0000264424, MDP0000180012, MDP0000265911, MDP0000185661, MDP0000382588, MDP0000861250,
MDP0000162582, MDP0000868044, MDP0000152400, MDP0000286587, MDP0000159899, MDP0000394728, MDP0000527259, MDP0000281296, MDP0000543312, MDP0000201801, MDP0000283038, MDP0000370712, MDP0000552080, MDP0000845702, MDP0000354758, MDP0000271423, MDP0000143488, MDP0000922388, MDP0000851964, MDP0000288614, MDP0000293614, MDP0000571038, MDP0000229587, MDP0000229414, MDP0000264412,
MDP0000128517, MDP0000303103, MDP0000855921, MDP0000141372, MDP0000215444, MDP0000788964, MDP0000822959, MDP0000864669, MDP0000562891, MDP0000194096, MDP0000712707, MDP0000271363, MDP0000233490, MDP0000249233, MDP0000759530, MDP0000121883, MDP0000323854, MDP0000328078, MDP0000199464, MDP0000139297, MDP0000122978, MDP0000229393, MDP0000287905, MDP0000030527, MDP0000205760,
MDP0000131491, MDP0000513732, MDP0000268525, MDP0000268208, MDP0000835003, MDP0000197456, MDP0000855950, MDP0000248176, MDP0000169935, MDP0000149050, MDP0000472408, MDP0000372904, MDP0000217485, MDP0000198012, MDP0000786331, MDP0000151679, MDP0000530609, MDP0000858266, MDP0000293499, MDP0000125452, MDP0000299239, MDP0000138891, MDP0000165959, MDP0000232805, MDP0000278575,
MDP0000322696, MDP0000218175, MDP0000281672, MDP0000449494, MDP0000232897, MDP0000206092, MDP0000238857, MDP0000194110, MDP0000133353, MDP0000256055, MDP0000588582, MDP0000573752, MDP0000674514, MDP0000198797, MDP0000235270, MDP0000179479, MDP0000251966, MDP0000205080, MDP0000911918, MDP0000258914, MDP0000592944, MDP0000316002, MDP0000495887, MDP0000716081, MDP0000831487,
MDP0000225942, MDP0000277302, MDP0000166590, MDP0000582585, MDP0000127521, MDP0000309164, MDP0000284956, MDP0000237862, MDP0000150480, MDP0000258080, MDP0000122571, MDP0000130825, MDP0000127771, MDP0000242538, MDP0000120913, MDP0000618073, MDP0000371737, MDP0000184783, MDP0000131763, MDP0000309268, MDP0000273872, MDP0000767722, MDP0000123998, MDP0000673112, MDP0000268855,
MDP0000143004, MDP0000222238, MDP0000164847, MDP0000889159, MDP0000128931, MDP0000945091, MDP0000218793, MDP0000118949, MDP0000312162, MDP0000870123, MDP0000193947, MDP0000213166, MDP0000282861, MDP0000200132, MDP0000624964, MDP0000305676, MDP0000336024, MDP0000753333, MDP0000269813, MDP0000666817, MDP0000423705, MDP0000196686, MDP0000141898, MDP0000203779, MDP0000295851,
MDP0000778016, MDP0000501162, MDP0000131913, MDP0000304215, MDP0000307989, MDP0000191329, MDP0000789845, MDP0000359475, MDP0000930760, MDP0000298156, MDP0000269740, MDP0000328320, MDP0000309461, MDP0000838167, MDP0000353630, MDP0000306980, MDP0000320805, MDP0000242322, MDP0000198340, MDP0000189736, MDP0000236703, MDP0000277852, MDP0000254851, MDP0000231718, MDP0000254535,
MDP0000218945, MDP0000124089, MDP0000127015, MDP0000138284, MDP0000254437, MDP0000225450, MDP0000497906, MDP0000157035, MDP0000122397, MDP0000158077, MDP0000849489, MDP0000154442, MDP0000539804, MDP0000124752, MDP0000217046, MDP0000336749, MDP0000322348, MDP0000295604, MDP0000196541, MDP0000487877, MDP0000288926, MDP0000211581, MDP0000279648, MDP0000153157, MDP0000805630,
MDP0000438728, MDP0000130111, MDP0000753159, MDP0000847956, MDP0000275704, MDP0000414050, MDP0000785544, MDP0000290422, MDP0000261707, MDP0000272661, MDP0000167281, MDP0000121464, MDP0000128896, MDP0000157382, MDP0000680059, MDP0000619969, MDP0000292917, MDP0000304374, MDP0000554377, MDP0000332506, MDP0000152560, MDP0000285587, MDP0000127499, MDP0000603006, MDP0000190247,
MDP0000785413, MDP0000201597, MDP0000601705, MDP0000189545, MDP0000205102, MDP0000287069, MDP0000119800, MDP0000007676, MDP0000265093, MDP0000301405, MDP0000306730, MDP0000759375, MDP0000266617, MDP0000275155, MDP0000186494, MDP0000688900, MDP0000665870, MDP0000262555, MDP0000725644, MDP0000225534, MDP0000732968, MDP0000829982, MDP0000298711, MDP0000302828, MDP0000286791,
MDP0000464528, MDP0000169669, MDP0000203275, MDP0000647231, MDP0000146722, MDP0000221383, MDP0000163791, MDP0000179520, MDP0000130002, MDP0000246902, MDP0000347290, MDP0000138890, MDP0000136104, MDP0000413866, MDP0000796252, MDP0000303579, MDP0000119433, MDP0000240239, MDP0000264119, MDP0000126807, MDP0000950997, MDP0000142084, MDP0000171683, MDP0000298491, MDP0000710155,
MDP0000218246, MDP0000825285, MDP0000299756, MDP0000215770, MDP0000197330, MDP0000192093, MDP0000188459, MDP0000312093, MDP0000225683, MDP0000257808, MDP0000938684, MDP0000228473, MDP0000186964, MDP0000639101, MDP0000276369, MDP0000252038, MDP0000767961, MDP0000168781, MDP0000222463, MDP0000474771, MDP0000312564, MDP0000179769, MDP0000602139, MDP0000828015, MDP0000925012,
MDP0000178270, MDP0000240395, MDP0000213448, MDP0000276805, MDP0000308753, MDP0000050082, MDP0000261171, MDP0000929144, MDP0000166278, MDP0000202669, MDP0000138852, MDP0000198074, MDP0000495881, MDP0000304632, MDP0000701985, MDP0000925483, MDP0000857802, MDP0000749708, MDP0000368495, MDP0000908619, MDP0000842983, MDP0000675622, MDP0000123481, MDP0000135047, MDP0000406016,
MDP0000219689, MDP0000768176, MDP0000522860, MDP0000252042, MDP0000623346, MDP0000271231, MDP0000144391, MDP0000235360, MDP0000218504, MDP0000275865, MDP0000258751, MDP0000719431, MDP0000207225, MDP0000879656, MDP0000410218, MDP0000633462, MDP0000297044, MDP0000192830, MDP0000667895, MDP0000657423, MDP0000303971, MDP0000170854, MDP0000244851, MDP0000203818, MDP0000225557,
MDP0000280910, MDP0000327382, MDP0000201447, MDP0000240723, MDP0000653525, MDP0000252884, MDP0000161236, MDP0000460358, MDP0000288876, MDP0000367422, MDP0000194111, MDP0000279733, MDP0000258332, MDP0000202144, MDP0000244087, MDP0000173566, MDP0000478750, MDP0000354347, MDP0000314562, MDP0000304929, MDP0000838441, MDP0000402183, MDP0000825698, MDP0000355530, MDP0000597607,
MDP0000215788, MDP0000321249, MDP0000684169, MDP0000228658, MDP0000403124, MDP0000163822, MDP0000528906, MDP0000242475, MDP0000293395, MDP0000386970, MDP0000317186, MDP0000295145, MDP0000276459, MDP0000140589, MDP0000167630, MDP0000582841, MDP0000250387, MDP0000425502, MDP0000191360, MDP0000267886, MDP0000258538, MDP0000409061, MDP0000785886, MDP0000798289, MDP0000200718,
MDP0000124196, MDP0000533318, MDP0000199661, MDP0000683044, MDP0000430258, MDP0000165833, MDP0000125660, MDP0000331809, MDP0000267752, MDP0000172773, MDP0000230535, MDP0000940296, MDP0000549807, MDP0000585340, MDP0000255423, MDP0000628052, MDP0000889472, MDP0000852747, MDP0000631171, MDP0000156135, MDP0000448625, MDP0000243895, MDP0000143373, MDP0000000999, MDP0000775188,
MDP0000229926, MDP0000294970, MDP0000254571, MDP0000220141, MDP0000264614, MDP0000126269, MDP0000134662, MDP0000128767, MDP0000246047, MDP0000361449, MDP0000244622, MDP0000750217, MDP0000201082, MDP0000215023, MDP0000123418, MDP0000935671, MDP0000200340, MDP0000590974, MDP0000281481, MDP0000736992, MDP0000275613, MDP0000421809, MDP0000328704, MDP0000294407, MDP0000189018,
MDP0000263166, MDP0000259301, MDP0000426007, MDP0000359534, MDP0000125201, MDP0000348003, MDP0000218000, MDP0000152049, MDP0000204623, MDP0000273014, MDP0000711760, MDP0000250157, MDP0000230174, MDP0000284624, MDP0000278295, MDP0000871896, MDP0000227396, MDP0000141889, MDP0000148722, MDP0000316919, MDP0000170167, MDP0000130594, MDP0000297622, MDP0000122913, MDP0000139637,
MDP0000640518, MDP0000765473, MDP0000327019, MDP0000193201, MDP0000447589, MDP0000388529, MDP0000617209, MDP0000281970, MDP0000401070, MDP0000568222, MDP0000312022, MDP0000210058, MDP0000198955, MDP0000676985, MDP0000252467, MDP0000180284, MDP0000280612, MDP0000263575, MDP0000198602, MDP0000269988, MDP0000250399, MDP0000308565, MDP0000312266, MDP0000189958, MDP0000305070,
MDP0000729751, MDP0000286774, MDP0000617311, MDP0000126287, MDP0000285240, MDP0000471188, MDP0000224484, MDP0000204804, MDP0000492744, MDP0000537289, MDP0000272631, MDP0000290457, MDP0000159713, MDP0000253616, MDP0000130989, MDP0000123409, MDP0000520421, MDP0000183100, MDP0000233357, MDP0000605712, MDP0000137185, MDP0000386723, MDP0000209210, MDP0000191786, MDP0000603846,
MDP0000162891, MDP0000665847, MDP0000293097, MDP0000245975, MDP0000297818, MDP0000267682, MDP0000744896, MDP0000223823, MDP0000145423, MDP0000170940, MDP0000127780, MDP0000336563, MDP0000271256, MDP0000277562, MDP0000186016, MDP0000211229, MDP0000332896, MDP0000906703, MDP0000176042, MDP0000259940, MDP0000899407, MDP0000852477, MDP0000170568, MDP0000633461, MDP0000139465,
MDP0000159247, MDP0000262661, MDP0000119858, MDP0000271770, MDP0000228313, MDP0000688928, MDP0000296995, MDP0000157824, MDP0000260561, MDP0000290494, MDP0000686503, MDP0000418633, MDP0000336421, MDP0000309565, MDP0000784745, MDP0000796160, MDP0000297146, MDP0000289769, MDP0000280700, MDP0000185253, MDP0000279409, MDP0000178586, MDP0000296782, MDP0000320511, MDP0000127491,
MDP0000541905, MDP0000225486, MDP0000148535, MDP0000264661, MDP0000193989, MDP0000286385, MDP0000861711, MDP0000297069, MDP0000793014, MDP0000522996, MDP0000196937, MDP0000178641, MDP0000252463, MDP0000563591, MDP0000279102, MDP0000491810, MDP0000164250, MDP0000677529, MDP0000138452, MDP0000239405, MDP0000274606, MDP0000232608, MDP0000161086, MDP0000325851, MDP0000289460,
MDP0000128979, MDP0000322303, MDP0000292319, MDP0000160422, MDP0000713750, MDP0000862430, MDP0000269628, MDP0000215587, MDP0000292743, MDP0000134646, MDP0000283129, MDP0000243858, MDP0000289324, MDP0000244640, MDP0000700707, MDP0000424620, MDP0000263021, MDP0000221859, MDP0000209887, MDP0000319392, MDP0000384285, MDP0000628330, MDP0000256414, MDP0000175425, MDP0000303732,
MDP0000261893, MDP0000192000, MDP0000209431, MDP0000183046, MDP0000346692, MDP0000191599, MDP0000266271, MDP0000839170, MDP0000547171, MDP0000162292, MDP0000565693, MDP0000276748, MDP0000879759, MDP0000248311, MDP0000211187, MDP0000793361, MDP0000265418, MDP0000265782, MDP0000296109, MDP0000287798, MDP0000170189, MDP0000268649, MDP0000136248, MDP0000228065, MDP0000140177,
MDP0000680057, MDP0000155774, MDP0000153790, MDP0000226194, MDP0000239289, MDP0000141908, MDP0000558147, MDP0000227626, MDP0000158907, MDP0000118899, MDP0000547052, MDP0000300751, MDP0000319827, MDP0000800317, MDP0000226082, MDP0000932944, MDP0000719767, MDP0000146088, MDP0000378275, MDP0000141484, MDP0000509428, MDP0000262685, MDP0000150409, MDP0000504125, MDP0000532005,
MDP0000288239, MDP0000141429, MDP0000156016, MDP0000162900, MDP0000342671, MDP0000227210, MDP0000670900, MDP0000124016, MDP0000168835, MDP0000279217, MDP0000263712, MDP0000221561, MDP0000163242, MDP0000528775, MDP0000314156, MDP0000425783, MDP0000482861, MDP0000179650, MDP0000887949, MDP0000181844, MDP0000138874, MDP0000285839, MDP0000249932, MDP0000127993, MDP0000321469,
MDP0000130368, MDP0000140313, MDP0000202431, MDP0000273574, MDP0000912081, MDP0000313526, MDP0000144532, MDP0000446656, MDP0000513512, MDP0000152377, MDP0000171628, MDP0000149187, MDP0000831505, MDP0000343630, MDP0000257522, MDP0000128123, MDP0000137266, MDP0000937221, MDP0000755770, MDP0000862557, MDP0000127732, MDP0000177778, MDP0000493647, MDP0000200406, MDP0000154475,
MDP0000284483, MDP0000321179, MDP0000909606, MDP0000140187, MDP0000135893, MDP0000127994, MDP0000264409, MDP0000129913, MDP0000277508, MDP0000182859, MDP0000235417, MDP0000721581, MDP0000813001, MDP0000158341, MDP0000283755, MDP0000411586, MDP0000120224, MDP0000698333, MDP0000299568, MDP0000307809, MDP0000146174, MDP0000506810, MDP0000131486, MDP0000173498, MDP0000150068,
MDP0000303356, MDP0000205256, MDP0000154902, MDP0000124281, MDP0000204529, MDP0000761538, MDP0000821959, MDP0000242267, MDP0000218466, MDP0000316397, MDP0000731166, MDP0000155154, MDP0000132360, MDP0000821892, MDP0000314587, MDP0000281059, MDP0000281451, MDP0000193420, MDP0000272492, MDP0000211494, MDP0000712699, MDP0000450710, MDP0000261718, MDP0000891417, MDP0000267123,
MDP0000189681, MDP0000212731, MDP0000264913, MDP0000313787, MDP0000711254, MDP0000186699, MDP0000286665, MDP0000321688, MDP0000620422, MDP0000264715, MDP0000267648, MDP0000303736, MDP0000134513, MDP0000205957, MDP0000231468, MDP0000182418, MDP0000235029, MDP0000514023, MDP0000263277, MDP0000241291, MDP0000938038, MDP0000234078, MDP0000176441, MDP0000220519, MDP0000567362,
MDP0000240575, MDP0000597222, MDP0000234503, MDP0000178245, MDP0000557431, MDP0000852165, MDP0000662097, MDP0000276030, MDP0000309410, MDP0000221809, MDP0000137888, MDP0000742328, MDP0000313506, MDP0000780773, MDP0000269498, MDP0000124868, MDP0000296656, MDP0000485534, MDP0000231411, MDP0000173769, MDP0000270449, MDP0000172418, MDP0000269204, MDP0000166271, MDP0000298489,
MDP0000321713, MDP0000298598, MDP0000292177, MDP0000318900, MDP0000152620, MDP0000160020, MDP0000309291, MDP0000044356, MDP0000195929, MDP0000739149, MDP0000383866, MDP0000656929, MDP0000276749, MDP0000167309, MDP0000249171, MDP0000319792, MDP0000280459, MDP0000133340, MDP0000195636, MDP0000209015, MDP0000292604, MDP0000313705, MDP0000320337, MDP0000300726, MDP0000726373,
MDP0000497724, MDP0000123102, MDP0000527580, MDP0000202656, MDP0000310249, MDP0000281934, MDP0000314992, MDP0000430909, MDP0000804929, MDP0000133538, MDP0000055896, MDP0000139392, MDP0000361944, MDP0000291910, MDP0000159704, MDP0000296304, MDP0000879799, MDP0000713910, MDP0000223082, MDP0000324028, MDP0000454229, MDP0000187637, MDP0000610843, MDP0000613011, MDP0000158114,
MDP0000267764, MDP0000563979, MDP0000222938, MDP0000248064, MDP0000270106, MDP0000772832, MDP0000146054, MDP0000181324, MDP0000156903, MDP0000143036, MDP0000497304, MDP0000171563, MDP0000187670, MDP0000210893, MDP0000369361, MDP0000424118, MDP0000846800, MDP0000190524, MDP0000306913, MDP0000320319, MDP0000321866, MDP0000270739, MDP0000125731, MDP0000127773, MDP0000227147,
MDP0000773502, MDP0000219767, MDP0000881783, MDP0000300617, MDP0000211988, MDP0000300853, MDP0000715756, MDP0000225698, MDP0000691891, MDP0000249107, MDP0000236778, MDP0000947641, MDP0000261439, MDP0000085889, MDP0000538106, MDP0000279344, MDP0000362190, MDP0000249427, MDP0000306278, MDP0000160047, MDP0000296708, MDP0000272168, MDP0000548529, MDP0000129243, MDP0000536365,
MDP0000306387, MDP0000291818, MDP0000296163, MDP0000296541, MDP0000140429, MDP0000170708, MDP0000794936, MDP0000158929, MDP0000156390, MDP0000242152, MDP0000656661, MDP0000275800, MDP0000334474, MDP0000223683, MDP0000192967, MDP0000243946, MDP0000161386, MDP0000408730, MDP0000242420, MDP0000164892, MDP0000215583, MDP0000349420, MDP0000228282, MDP0000130534, MDP0000215866,
MDP0000282545, MDP0000157560, MDP0000320321, MDP0000205657, MDP0000302513, MDP0000167510, MDP0000773481, MDP0000943164, MDP0000266531, MDP0000359605, MDP0000541405, MDP0000617871, MDP0000428233, MDP0000616396, MDP0000129295, MDP0000045645, MDP0000148247, MDP0000949589, MDP0000636504, MDP0000275571, MDP0000914416, MDP0000679687, MDP0000198079, MDP0000145724, MDP0000285624,
MDP0000873658, MDP0000182585, MDP0000507639, MDP0000274495, MDP0000398365, MDP0000300930, MDP0000122993, MDP0000217842, MDP0000261538, MDP0000165821, MDP0000272612, MDP0000469141, MDP0000470237, MDP0000665114, MDP0000124719, MDP0000852271, MDP0000260962, MDP0000863009, MDP0000559829, MDP0000551496, MDP0000294915, MDP0000159089, MDP0000286811, MDP0000146976, MDP0000276365,
MDP0000701077, MDP0000249284, MDP0000942775, MDP0000128951, MDP0000230664, MDP0000319871, MDP0000304867, MDP0000858615, MDP0000940411, MDP0000362758, MDP0000213300, MDP0000263999, MDP0000336734, MDP0000269771, MDP0000185270, MDP0000240852, MDP0000069231, MDP0000143473, MDP0000278224, MDP0000325406, MDP0000768644, MDP0000207571, MDP0000707985, MDP0000237834, MDP0000280348,
MDP0000147700, MDP0000945608, MDP0000247371, MDP0000232445, MDP0000123845, MDP0000325746, MDP0000122824, MDP0000395261, MDP0000184743, MDP0000420318, MDP0000435396, MDP0000292205, MDP0000130101, MDP0000314968, MDP0000320726, MDP0000690979, MDP0000297356, MDP0000686137, MDP0000926304, MDP0000931380, MDP0000320462, MDP0000196515, MDP0000137366, MDP0000159668, MDP0000444739,
MDP0000145569, MDP0000298133, MDP0000171728, MDP0000691718, MDP0000301789, MDP0000317971, MDP0000172436, MDP0000209820, MDP0000132329, MDP0000132977, MDP0000177767, MDP0000491277, MDP0000195743, MDP0000817651, MDP0000143505, MDP0000929882, MDP0000193639, MDP0000298322, MDP0000223799, MDP0000304114, MDP0000201642, MDP0000242825, MDP0000611602, MDP0000840369, MDP0000267621,
MDP0000282006, MDP0000622107, MDP0000236016, MDP0000296383, MDP0000208752, MDP0000173406, MDP0000194025, MDP0000239161, MDP0000658449, MDP0000311594, MDP0000244558, MDP0000130707, MDP0000220099, MDP0000804479, MDP0000662303, MDP0000190549, MDP0000268258, MDP0000191584, MDP0000515646, MDP0000300218, MDP0000293078, MDP0000699888, MDP0000309903, MDP0000226083, MDP0000092692,
MDP0000441695, MDP0000713220, MDP0000772017, MDP0000485866, MDP0000268608, MDP0000674266, MDP0000134947, MDP0000829196, MDP0000040238, MDP0000234067, MDP0000466668, MDP0000456821, MDP0000123429, MDP0000608720, MDP0000402529, MDP0000220285, MDP0000406536, MDP0000299243, MDP0000557841, MDP0000224533, MDP0000147492, MDP0000556487, MDP0000310003, MDP0000354292, MDP0000220906,
MDP0000892557, MDP0000313042, MDP0000262349, MDP0000784807, MDP0000281695, MDP0000673779, MDP0000263267, MDP0000438737, MDP0000322928, MDP0000121759, MDP0000202436, MDP0000292369, MDP0000245209, MDP0000139211, MDP0000487296, MDP0000925168, MDP0000195713, MDP0000354444, MDP0000519630, MDP0000321967, MDP0000202256, MDP0000621375, MDP0000161792, MDP0000452499, MDP0000688394,
MDP0000740787, MDP0000232330, MDP0000218802, MDP0000718434, MDP0000631844, MDP0000629768, MDP0000586415, MDP0000295964, MDP0000937220, MDP0000303280, MDP0000170004, MDP0000806186, MDP0000909962, MDP0000124536, MDP0000249521, MDP0000288413, MDP0000166197, MDP0000585462, MDP0000253105, MDP0000265643, MDP0000356224, MDP0000298587, MDP0000335904, MDP0000767171, MDP0000628931,
MDP0000793295, MDP0000243418, MDP0000276435, MDP0000276770, MDP0000171216, MDP0000253264, MDP0000745473, MDP0000138835, MDP0000295258, MDP0000223828, MDP0000708887, MDP0000408787, MDP0000318891, MDP0000130208, MDP0000419196, MDP0000320233, MDP0000270094, MDP0000128446, MDP0000795736, MDP0000636632, MDP0000203241, MDP0000236635, MDP0000265371, MDP0000219041, MDP0000418416,
MDP0000303401, MDP0000257732, MDP0000156318, MDP0000239710, MDP0000157526, MDP0000229755, MDP0000425955, MDP0000303653, MDP0000783760, MDP0000413974, MDP0000581661, MDP0000265669, MDP0000183814, MDP0000222512, MDP0000276677, MDP0000258114, MDP0000146240, MDP0000189482, MDP0000204817, MDP0000272940, MDP0000259059, MDP0000945679, MDP0000262469, MDP0000119265, MDP0000832743,
MDP0000143015, MDP0000313704, MDP0000182417, MDP0000935996, MDP0000214235, MDP0000148815, MDP0000180410, MDP0000147294, MDP0000255053, MDP0000253030, MDP0000305371, MDP0000927973, MDP0000620276, MDP0000220589, MDP0000123414, MDP0000150771, MDP0000607841, MDP0000511675, MDP0000329966, MDP0000160076, MDP0000289923, MDP0000142348, MDP0000261749, MDP0000559482, MDP0000220167,
MDP0000321375, MDP0000545259, MDP0000886327, MDP0000174599, MDP0000120430, MDP0000482620, MDP0000184957, MDP0000188562, MDP0000143048, MDP0000391295, MDP0000128461, MDP0000874419, MDP0000250118, MDP0000198613, MDP0000336867, MDP0000906067, MDP0000219282, MDP0000936761, MDP0000137816, MDP0000755113, MDP0000212682, MDP0000212307, MDP0000672467, MDP0000219303, MDP0000305384,
MDP0000336888, MDP0000295277, MDP0000279809, MDP0000276292, MDP0000304544, MDP0000567742, MDP0000133239, MDP0000310842, MDP0000254859, MDP0000229222, MDP0000314716, MDP0000237200, MDP0000241137, MDP0000124107, MDP0000631129, MDP0000664616, MDP0000201631, MDP0000950137, MDP0000634516, MDP0000233810, MDP0000278459, MDP0000757883, MDP0000131531, MDP0000509104, MDP0000669080,
MDP0000287520, MDP0000169820, MDP0000154214, MDP0000265765, MDP0000843169, MDP0000895313, MDP0000319700, MDP0000469627, MDP0000427366, MDP0000142742, MDP0000824440, MDP0000855442, MDP0000211180, MDP0000584536, MDP0000152387, MDP0000195148, MDP0000138684, MDP0000271690, MDP0000588065, MDP0000288253, MDP0000698253, MDP0000269678, MDP0000309667, MDP0000320614, MDP0000872139,
MDP0000221751, MDP0000488113, MDP0000135570, MDP0000247149, MDP0000241903, MDP0000162939, MDP0000293347, MDP0000470500, MDP0000270825, MDP0000185169, MDP0000208207, MDP0000818374, MDP0000201016, MDP0000244986, MDP0000154438, MDP0000119068, MDP0000560696, MDP0000417190, MDP0000271685, MDP0000314397, MDP0000187580, MDP0000306801, MDP0000328588, MDP0000249098, MDP0000249003,
MDP0000301263, MDP0000361134, MDP0000226648, MDP0000275723, MDP0000131397, MDP0000881763, MDP0000784168, MDP0000848538, MDP0000310946, MDP0000132209, MDP0000889776, MDP0000125428, MDP0000229027, MDP0000507001, MDP0000278963, MDP0000785216, MDP0000155133, MDP0000131022, MDP0000127501, MDP0000199849, MDP0000137911, MDP0000144737, MDP0000882199, MDP0000252789, MDP0000331376,
MDP0000142076, MDP0000520097, MDP0000287566, MDP0000275789, MDP0000279300, MDP0000263020, MDP0000213169, MDP0000254589, MDP0000466353, MDP0000235200, MDP0000529390, MDP0000213191, MDP0000238119, MDP0000813278, MDP0000358346, MDP0000264884, MDP0000248838, MDP0000890649, MDP0000218549, MDP0000122724, MDP0000183907, MDP0000250689, MDP0000587731, MDP0000192638, MDP0000272088,
MDP0000278837, MDP0000234889, MDP0000825506, MDP0000187454, MDP0000189328, MDP0000487572, MDP0000213697, MDP0000577111, MDP0000375136, MDP0000213969, MDP0000355128, MDP0000244014, MDP0000452772, MDP0000312158, MDP0000730127, MDP0000532986, MDP0000297745, MDP0000198152, MDP0000258171, MDP0000215166, MDP0000243419, MDP0000249045, MDP0000274063, MDP0000274322, MDP0000269334,
MDP0000148903, MDP0000123571, MDP0000396778, MDP0000936042, MDP0000121754, MDP0000152705, MDP0000194473, MDP0000773976, MDP0000360830, MDP0000213948, MDP0000936198, MDP0000182763, MDP0000220114, MDP0000126462, MDP0000277394, MDP0000589884, MDP0000178319, MDP0000293569, MDP0000315469, MDP0000531557, MDP0000186602, MDP0000201632, MDP0000231935, MDP0000308806, MDP0000290275,
MDP0000278185, MDP0000209633, MDP0000127781, MDP0000470693, MDP0000405831, MDP0000389544, MDP0000581903, MDP0000343648, MDP0000159765, MDP0000211556, MDP0000283845, MDP0000872932, MDP0000244436, MDP0000765524, MDP0000305874, MDP0000193489, MDP0000218729, MDP0000609966, MDP0000256258, MDP0000221920, MDP0000091664, MDP0000312112, MDP0000328545, MDP0000142895, MDP0000325803,
MDP0000144205, MDP0000280170, MDP0000535685, MDP0000782890, MDP0000192877, MDP0000138447, MDP0000126972, MDP0000132973, MDP0000260784, MDP0000512381, MDP0000449247, MDP0000144846, MDP0000389147, MDP0000033458, MDP0000209028, MDP0000148150, MDP0000551528, MDP0000138860, MDP0000872691, MDP0000808773, MDP0000179098, MDP0000240184, MDP0000486223, MDP0000212948, MDP0000876538,
MDP0000412417, MDP0000200425, MDP0000310202, MDP0000120425, MDP0000611200, MDP0000362214, MDP0000722559, MDP0000309749, MDP0000244173, MDP0000302073, MDP0000232602, MDP0000301546, MDP0000342721, MDP0000821003, MDP0000499187, MDP0000139629, MDP0000161757, MDP0000330032, MDP0000352702, MDP0000274925, MDP0000121291, MDP0000739210, MDP0000238477, MDP0000290726, MDP0000288311,
MDP0000184651, MDP0000136902, MDP0000661416, MDP0000380269, MDP0000292682, MDP0000420309, MDP0000290932, MDP0000136272, MDP0000292449, MDP0000274958, MDP0000124742, MDP0000790356, MDP0000317227, MDP0000142937, MDP0000534784, MDP0000166578, MDP0000923711, MDP0000249611, MDP0000316151, MDP0000774395, MDP0000321870, MDP0000542367, MDP0000300363, MDP0000613988, MDP0000324718,
MDP0000182885, MDP0000278941, MDP0000647791, MDP0000225326, MDP0000709455, MDP0000262289, MDP0000281391, MDP0000142103, MDP0000183227, MDP0000303610, MDP0000458350, MDP0000320945, MDP0000307147, MDP0000415910, MDP0000850193, MDP0000204437, MDP0000118909, MDP0000848695, MDP0000308262, MDP0000319911, MDP0000232453, MDP0000304292, MDP0000434333, MDP0000607330, MDP0000924199,
MDP0000304816, MDP0000280025, MDP0000268909, MDP0000274850, MDP0000501425, MDP0000620459, MDP0000282421, MDP0000142666, MDP0000255315, MDP0000159916, MDP0000585188, MDP0000261793, MDP0000149607, MDP0000231179, MDP0000158374, MDP0000247287, MDP0000221211, MDP0000632327, MDP0000318858, MDP0000246308, MDP0000951858, MDP0000337743, MDP0000896319, MDP0000147667, MDP0000874637,
MDP0000147066, MDP0000287755, MDP0000129400, MDP0000256587, MDP0000342451, MDP0000915989, MDP0000846853, MDP0000299155, MDP0000463307, MDP0000697140, MDP0000138248, MDP0000869624, MDP0000791089, MDP0000319154, MDP0000295837, MDP0000420150, MDP0000285326, MDP0000148525, MDP0000930907, MDP0000235571, MDP0000319227, MDP0000143053, MDP0000151350, MDP0000174114, MDP0000799658,
MDP0000465844, MDP0000235319, MDP0000623220, MDP0000707092, MDP0000943529, MDP0000270204, MDP0000781486, MDP0000311698, MDP0000262987, MDP0000419151, MDP0000174515, MDP0000479177, MDP0000253708, MDP0000206144, MDP0000270629, MDP0000177080, MDP0000187655, MDP0000618921, MDP0000639264, MDP0000257015, MDP0000275926, MDP0000318252, MDP0000192850, MDP0000166886, MDP0000172030,
MDP0000561662, MDP0000401076, MDP0000137434, MDP0000475741, MDP0000235672, MDP0000202155, MDP0000284713, MDP0000121837, MDP0000754365, MDP0000875237, MDP0000908881, MDP0000411286, MDP0000805368, MDP0000283466, MDP0000740574, MDP0000231826, MDP0000338770, MDP0000132654, MDP0000312105, MDP0000575567, MDP0000242314, MDP0000308336, MDP0000201074, MDP0000229869, MDP0000305034,
MDP0000402214, MDP0000271048, MDP0000210355, MDP0000235793, MDP0000303420, MDP0000266406, MDP0000215835, MDP0000379813, MDP0000173395, MDP0000265128, MDP0000286055, MDP0000656552, MDP0000289008, MDP0000647346, MDP0000753675, MDP0000242288, MDP0000348749, MDP0000175344, MDP0000271372, MDP0000242297, MDP0000240367, MDP0000342033, MDP0000251253, MDP0000159058, MDP0000167843,
MDP0000221593, MDP0000172095, MDP0000137740, MDP0000231417, MDP0000353707, MDP0000268526, MDP0000314076, MDP0000359974, MDP0000232292, MDP0000195716, MDP0000946733, MDP0000273964, MDP0000365444, MDP0000286528, MDP0000129949, MDP0000728433, MDP0000289351, MDP0000303254, MDP0000148808, MDP0000489578, MDP0000234344, MDP0000252421, MDP0000456459, MDP0000857608, MDP0000274685,
MDP0000422409, MDP0000212412, MDP0000193605, MDP0000267643, MDP0000312563, MDP0000220481, MDP0000876184, MDP0000146645, MDP0000772040, MDP0000148840, MDP0000303625, MDP0000912164, MDP0000599845, MDP0000311381, MDP0000391122, MDP0000557377, MDP0000488182, MDP0000215663, MDP0000122465, MDP0000286153, MDP0000570234, MDP0000314836, MDP0000256673, MDP0000310992, MDP0000266652
